Cysteine Metabolism in Lactobacillus fabifermentans DSM 21115
Subsystem of EMBL GEMs Lactobacillus fabifermentans DSM 21115, a genome-scale metabolic model of Lactobacillus fabifermentans DSM 21115. It holds 12 reactions and 13 genes.
The model file names no subsystems; reactions are grouped by the subsystem or pathway that their identifiers have in BiGG, VMH, KEGG or MetaCyc, so a group may be only a fragment of its pathway.

- Cys-Gly + H2O => L-Cysteine + Glycine in the cytosol. Alanyl aminopeptidase (cys-gly) (EC 3.4.13.18), encoded by WP_024625250.1 or WP_033613665.1.
- O-Acetyl-L-serine + Reduced thioredoxin + Thiosulfate <=> Acetate + L-Cysteine + H+ + Sulfite + Oxidized thioredoxin in the cytosol. Cysteine synthase  Thiosulfate (EC 2.5.1.47, 2.5.1.49, 4.2.99.8), no gene assigned.
- L-Cysteine + H2O => Hydrogen sulfide + Ammonium + Pyruvate in the cytosol. Cysteine Desulfhydrase (EC 4.4.1.8), encoded by WP_024624754.1.
- O-Acetyl-L-serine + Hydrogen sulfide => Acetate + L-Cysteine + H+ in the cytosol. Cysteine synthase (EC 2.5.1.65), encoded by WP_024624753.1.
- L-Cysteine => L-Alanine + Sulfur in the cytosol. Cysteine desulfurase, encoded by WP_024625009.1.
- 5 H+ + 3 Nicotinamide adenine dinucleotide phosphate - reduced + Sulfite => 3 H2O + Hydrogen sulfide + 3 Nicotinamide adenine dinucleotide phosphate in the cytosol. Sulfite reductase  NADPH2 (EC 1.8.1.2), no gene assigned.
- ATP + GTP + H2O + Sulfate => Adenosine 5'-phosphosulfate + GDP + Phosphate + Diphosphate in the cytosol. Sulfate adenyltransferase (EC 2.7.7.4), encoded by WP_024624672.1.
- Adenosine 5'-phosphosulfate + ATP => ADP + H+ + 3'-Phosphoadenylyl sulfate in the cytosol. Adenylyl-sulfate kinase (EC 2.7.1.25), encoded by WP_024624184.1 or WP_024624225.1.
- 3'-Phosphoadenylyl sulfate + Reduced thioredoxin => 2 H+ + Adenosine 3',5'-bisphosphate + Sulfite + Oxidized thioredoxin in the cytosol. Phosphoadenylyl-sulfate reductase (thioredoxin) (EC 1.8.4.8), encoded by WP_024625116.1.
- H2O + Adenosine 3',5'-bisphosphate => AMP + Phosphate in the cytosol. 3',5'-bisphosphate nucleotidase (EC 3.1.3.7), no gene assigned.
- Acetyl-CoA + L-Serine <=> O-Acetyl-L-serine + Coenzyme A in the cytosol. Serine O-acetyltransferase (EC 2.3.1.30), encoded by WP_024624755.1 or WP_024626339.1.
- O-Acetyl-L-serine + Thiosulfate => Acetate + S-Sulfo-L-cysteine in the cytosol. O-acetyl-L-serine sulfhydrylase (EC 2.5.1.47), encoded by WP_024623933.1 or WP_024624431.1.

Genes: WP_024624184.1, WP_024624225.1, WP_024625250.1, WP_033613665.1, WP_024624754.1, WP_024625009.1, WP_024624753.1, WP_024625116.1, WP_024624672.1, WP_024624755.1, WP_024626339.1, WP_024623933.1, WP_024624431.1